MapMan bin: Enzyme classification > EC_1 oxidoreductases > EC_1.4 oxidoreductase acting on CH-NH2 group of donor
Species: Coffea canephora
Database: MapMan bin assignment (PLAZA 5.0)
Identifier: 50.1.4
Parent bin: Enzyme classification > EC_1 oxidoreductases

Genes assigned to this bin (4):
Cc11_g15630 Cc04_g11740 Cc07_g19270 Cc04_g13590
